# Cytoskeleton organisation > actin and tubulin folding > Prefoldin co-chaperone complex

Organism: Pisum sativum
Source: MapMan bin assignment (PLAZA 5.0)

Cytoskeleton organisation > actin and tubulin folding > Prefoldin co-chaperone complex > component PFD1 (1):
Psat0s418g0040

Cytoskeleton organisation > actin and tubulin folding > Prefoldin co-chaperone complex > component PFD2 (1):
Psat0s3755g0120

Cytoskeleton organisation > actin and tubulin folding > Prefoldin co-chaperone complex > component PFD3 (1):
Psat1g162400

Cytoskeleton organisation > actin and tubulin folding > Prefoldin co-chaperone complex > component PFD4 (1):
- Psat6g145040

Cytoskeleton organisation > actin and tubulin folding > Prefoldin co-chaperone complex > component PFD5 (1):
Psat6g233960

Cytoskeleton organisation > actin and tubulin folding > Prefoldin co-chaperone complex > component PFD6 (1):
Psat2g084800

Identifier: 20.3.2
Parent bin: Cytoskeleton organisation > actin and tubulin folding
Child terms with annotated genes: Cytoskeleton organisation > actin and tubulin folding > Prefoldin co-chaperone complex > component PFD1 (1); Cytoskeleton organisation > actin and tubulin folding > Prefoldin co-chaperone complex > component PFD2 (1); Cytoskeleton organisation > actin and tubulin folding > Prefoldin co-chaperone complex > component PFD3 (1); Cytoskeleton organisation > actin and tubulin folding > Prefoldin co-chaperone complex > component PFD4 (1); Cytoskeleton organisation > actin and tubulin folding > Prefoldin co-chaperone complex > component PFD5 (1); Cytoskeleton organisation > actin and tubulin folding > Prefoldin co-chaperone complex > component PFD6 (1)
